long-chain fatty acid activation

Organism: Oryza sativa japonica
Source: OryzaCyc PMN 17 (computationally predicted pathway/genome database)

Identifier: PWY-5143
Pathway class: Metabolite Activation; Fatty Acid and Lipid Biosynthesis
Linked pathways: a long-chain fatty acyl-CoA -> diacylglycerol and triacylglycerol biosynthesis -> sphingolipid biosynthesis (plants) -> very long chain fatty acid biosynthesis I; a long-chain fatty acid -> triacylglycerol degradation
References: PMID 12177484, 12177483, 12366803, 14973169

Summary:
Supporting evidence for this pathway in Oryza sativa Japonica Group: This pathway is on the list of Common Viridiplantae Pathways (CVP) generated for the COMET project, which includes pathways that are thought to be present in all or most Viridiplantae species including algae. All UPP pathways are automatically imported into databases regardless of Pathologic predictions. Summary from MetaCyc: Fatty acids are often found in the cell in the activated form of an acyl-coA. Acyl-CoAs are used in the biosynthesis of many cellular products and components. In plants they are involved in the biosynthesis of membrane lipids, seed storage lipids, wax, cutins and suberin. Intracellular membranes are generally barriers for acyl-CoAs, preventing their movement within the cell. To circumvent this limitation, fatty acids are transported in their free form, and converted to acyl-CoAs while crossing the membrane by the enzymes acyl-CoA synthetases (ACS). These enzymes catalyze the esterification of fatty acids into the CoA thioesters concomitant with transport. In plant cells, ACS activity has been detected in plastids, oil bodies, peroxisomes, mitochondria, and the ER. The activated fatty-CoAs can be hydrolyzed back to free acids (see acyl-CoA hydrolysis). The Arabidopsis genome contains nine functional genes encoding long-chain acyl-CoA synthetase - AT2G47240, AT1G49430, AT1G64400, AT4G23850, AT4G11030, AT3G05970, AT5G27600, AT2G04350 and AT1G77590 [PMID 12177484]. Genetic and biochemical evidence have sorted the physiological roles of some of them. The plastidial AT1G77590 contributes to the activation of de novo synthesized fatty acids during their exporting from the chloroplast [PMID 12177483]. AT3G05970 and AT5G27600 are peroxisome-localized and are involved in fatty acids β-oxidation (fatty acid β-oxidation II (plant peroxisome)) in the peroxisome [PMID 12366803]. AT1G49430 is required for cutin biosynthesis, where it was shown to activate the cutin monomer 16-hydroxypalmitate [PMID 14973169].

Reactions in order:
1. a long-chain fatty acid + coenzyme A + ATP => a long-chain fatty acyl-CoA + pyrophosphate + AMP (EC 6.2.1.3; RXN-7904)
   enzyme: long-chain-fatty-acid--CoA ligase, encoded by Os11g0558300, Os05g0317200, Os11g0147000, Os12g0143900, Os11g0169800, Os03g0305100, Os05g0132100, Os01g0655800, Os01g0681200, Os12g0168700

Genes (10): Os11g0558300, Os05g0317200, Os11g0147000, Os12g0143900, Os11g0169800, Os03g0305100, Os05g0132100, Os01g0655800, Os01g0681200, Os12g0168700
